Pyrimidine metabolism in unclassified Evtepia (metagenomic species pangenome msp_1091)
Subsystem of Gut microbiome atlas model msp_1091, a genome-scale metabolic model of unclassified Evtepia (metagenomic species pangenome msp_1091). It holds 37 reactions.
The model file names no subsystems; reactions are grouped by the subsystem or pathway that their identifiers have in BiGG, VMH, KEGG or MetaCyc, so a group may be only a fragment of its pathway.

1. Cytidine-5'-monophosphate phosphohydrolase, EC 3.1.3.5, 3.1.3.5
   H2O + CMP => Phosphate + H+ + Cytidine  (cytosol)

2. ATP:cytidine 5'-phosphotransferase, EC 2.7.1.48
   ATP + Cytidine => ADP + CMP  (cytosol)

3. UTP:cytidine 5'-phosphotransferase, EC 2.7.1.48
   UTP + Cytidine => UDP + CMP  (cytosol)

4. GTP:cytidine 5'-phosphotransferase, EC 2.7.1.48
   GTP + Cytidine => GDP + CMP  (cytosol)

5. ITP:cytidine 5'-phosphotransferase, EC 2.7.1.48
   ITP + Cytidine => CMP + IDP  (cytosol)

6. Cytidine aminohydrolase, EC 3.5.4.5
   H2O + H+ + Cytidine => NH3 + Uridine  (cytosol)

7. ATP:uridine 5'-phosphotransferase, EC 2.7.1.48
   ATP + Uridine => ADP + UMP  (cytosol)

8. ATP:nucleoside-phosphate phosphotransferase, EC 2.7.4.4, 2.7.4.14, 2.7.4.22, 2.7.4.-
   ATP + UMP <=> ADP + UDP  (cytosol)

9. Uridine 5'-monophosphate phosphohydrolase, EC 3.1.3.5, 3.1.3.5
   H2O + UMP => Phosphate + H+ + Uridine  (cytosol)

10. UTP:uridine 5'-phosphotransferase, EC 2.7.1.48
   UTP + Uridine => UDP + UMP  (cytosol)

11. GTP:uridine 5'-phosphotransferase, EC 2.7.1.48
   GTP + Uridine => GDP + UMP  (cytosol)

12. ITP:uridine 5'-phosphotransferase, EC 2.7.1.48
   ITP + Uridine => IDP + UMP  (cytosol)

13. Uridine:orthophosphate ribosyltransferase, EC 2.4.2.2, 2.4.2.3
   Phosphate + H+ + Uridine <=> Uracil + Ribose 1-phosphate  (cytosol)

14. Uracil hydro-lyase (adding D-ribose 5-phosphate), EC 4.2.1.70
   Uracil + ribose-5-phosphate => H2O + Pseudouridine 5'-phosphate  (cytosol)

15. deoxyuridine:orthophosphate 2-deoxy-D-ribosyltransferase, EC 2.4.2.1, 2.4.2.4, 2.4.2.23, 2.4.2.2
   Phosphate + H+ + Deoxyuridine <=> Uracil + deoxyribose-1-phosphate  (cytosol)

16. dGTP:uridine 5'-phosphotransferase, EC 2.7.1.48
   dGTP + Uridine => UMP + dGDP  (cytosol)

17. dUTP:uridine 5'-phosphotransferase, EC 2.7.1.48
   Uridine + dUTP => UMP + dUDP  (cytosol)

18. dGTP:cytidine 5'-phosphotransferase, EC 2.7.1.48
   dGTP + Cytidine => CMP + dGDP  (cytosol)

19. dUTP:cytidine 5'-phosphotransferase, EC 2.7.1.48
   dUTP + Cytidine => CMP + dUDP  (cytosol)

20. ATP:CMP phosphotransferase, EC 2.7.4.14
   ATP + CMP <=> ADP + CDP  (cytosol)

21. Carbon-dioxide:L-glutamine amido-ligase (ADP-forming,, EC 6.3.5.5
   H2O + 2 ATP + L-Glutamine + H2CO3 => 2 ADP + Phosphate + L-Glutamate + H+ + Carbamoylphosphate  (cytosol)

22. Carbamoyl-phosphate:L-aspartate carbamoyltransferase, EC 2.1.3.2
   L-Aspartate + Carbamoylphosphate => Phosphate + 2 H+ + N-Carbamoyl-L-aspartate  (cytosol)

23. N-Carbamoyl-beta-alanine amidohydrolase, EC 3.5.1.6
   H2O + 2 H+ + 3-Ureidopropanoate => CO2 + NH3 + beta-Alanine  (cytosol)

24. (S)-Dihydroorotate:(acceptor) oxidoreductase, EC 1.3.1.14, 1.3.99.11, 1.3.3.2
   NADH + H+ + Orotate => NAD + S-Dihydroorotate  (cytosol)

25. Orotidine-5'-phosphate:pyrophosphate phosphoribosyltransferase, EC 2.4.2.10
   PRPP + Orotate => PPi + Orotidylic acid  (cytosol)

26. ATP:dTMP phosphotransferase, EC 2.7.4.12, 2.7.4.9
   ATP + dTMP <=> ADP + dTDP  (cytosol)

27. Deoxycytidine aminohydrolase, EC 3.5.4.14, 3.5.4.5
   H2O + H+ + Deoxycytidine => NH3 + Deoxyuridine  (cytosol)

28. ATP:deoxyuridine 5'-phosphotransferase, EC 2.7.1.21
   ATP + Deoxyuridine => ADP + dUMP  (cytosol)

29. 5'-nucleotidase (dUMP), EC 3.1.3.5, 3.1.3.5
   H2O + dUMP => Phosphate + H+ + Deoxyuridine  (cytosol)

30. 2',3'-Cyclic UMP 3'-nucleotidohydrolase, EC 3.1.4.16
   H2O + 2',3'-Cyclic UMP => 3'-UMP  (cytosol)

31. Uridine 3'-monophosphate phosphohydrolase, EC 3.1.3.6
   H2O + 3'-UMP => Phosphate + H+ + Uridine  (cytosol)

32. 2',3'-Cyclic CMP 3'-nucleotidohydrolase, EC 3.1.4.16
   H2O + 2',3'-Cyclic CMP => 3'-CMP  (cytosol)

33. Cytidine 3'-phosphate phosphohydrolase, EC 3.1.3.6
   H2O + 3'-CMP => Phosphate + H+ + Cytidine  (cytosol)

34. 3-Ureidoisobutyrate amidohydrolase, EC 3.5.1.6
   H2O + 2 H+ + 3-Ureidoisobutyrate => CO2 + NH3 + 3-Aminoisobutanoate  (cytosol)

35. CTP aminohydrolase, EC 3.5.4.13
   H2O + CTP + H+ => NH3 + UTP  (cytosol)

36. UTP:ammonia ligase(ADP-forming), EC 6.3.4.2
   H2O + ATP + L-Glutamine + UTP => ADP + Phosphate + L-Glutamate + CTP + 2 H+  (cytosol)

37. Ribonucleotide reductase: UTP, EC 1.17.4.2
   UTP + trdrd => H2O + dUTP + trdox  (cytosol)